MapMan bin: Protein biosynthesis > ribosome biogenesis > rRNA biosynthesis > rRNA transcription
Species: Lonicera japonica
Database: MapMan bin assignment (PLAZA 5.0)
Identifier: 17.1.1.1
Parent bin: Protein biosynthesis > ribosome biogenesis > rRNA biosynthesis
Child terms with annotated genes: Protein biosynthesis > ribosome biogenesis > rRNA biosynthesis > rRNA transcription > rDNA chromatin transcription factor (NCL) (2); Protein biosynthesis > ribosome biogenesis > rRNA biosynthesis > rRNA transcription > rDNA transcriptional regulator (MAS2) (2)

Protein biosynthesis > ribosome biogenesis > rRNA biosynthesis > rRNA transcription > rDNA chromatin transcription factor (NCL) (2):
- Lj6C719G16
- Lj3C850T20

Protein biosynthesis > ribosome biogenesis > rRNA biosynthesis > rRNA transcription > rDNA transcriptional regulator (MAS2) (2):
Lj1C175T4, Lj2C1116T3
